Organism: Rhizopus azygosporus. Proteins placed by automatic annotation (unreviewed entries).

Sub-pathway: UDP-alpha-D-glucuronate from UDP-alpha-D-glucose
Step 1 of 1: UDP-glucose 6-dehydrogenase (EC 1.1.1.22). Genes: UGD1_1 (CU097_008355, A0A367JK18), UGD1_2 (CU097_014597, A0A367KFD5)
  UDP-alpha-D-glucose + 2 NAD(+) + H2O = UDP-alpha-D-glucuronate + 2 NADH + 3 H(+) [RHEA:23596]

Pathway: UDP-alpha-D-glucuronate biosynthesis (nucleotide-sugar biosynthesis) in Rhizopus azygosporus.
